One subsystem of KBase model GCF_000011185.1, a genome-scale metabolic model of Thermoplasma volcanium GSS1: 5 reactions and 1 gene.
The model file names no subsystems; reactions are grouped by the subsystem or pathway that their identifiers have in BiGG, VMH, KEGG or MetaCyc, so a group may be only a fragment of its pathway.

1. rxn03012, EC 3.5.99.-
   L-2-Amino-6-oxopimelate → H2O + H+ + tetrahydrodipicolinate  (cytosol)

2. meso-2,6-diaminoheptanedioate carboxy-lyase (L-lysine-forming), EC 4.1.1.20
   H+ + meso-2,6-Diaminopimelate → CO2 + L-Lysine  (cytosol)
   Genes: lysA [TVG_RS04335]

3. 2,3,4,5-Tetrahydrodipicolinate:NADP+ oxidoreductase, EC 1.3.1.26
   NADPH + H+ + Dihydrodipicolinate → NADP + tetrahydrodipicolinate  (cytosol)

4. UDP-N-acetylmuramoyl-L-alanyl-D-glutamate:(L)-meso-2,6-diaminoheptanedioate gamma-ligase (ADP-forming), EC 6.3.2.13
   ATP + meso-2,6-Diaminopimelate + UDP-N-acetylmuramoyl-L-alanyl-D-glutamate → ADP + Phosphate + H+ + UDP-N-acetylmuramoyl-L-alanyl-D-gamma-glutamyl-meso-2-6-diaminopimelate  (cytosol)

5. UDP-N-acetylmuramoyl-L-alanyl-D-glutamyl-meso-2,6-diaminoheptanedioate:D-alanyl-D-alanine ligase(ADP-forming), EC 6.3.2.10, 6.3.2.15
   ATP + Ala-Ala + UDP-N-acetylmuramoyl-L-alanyl-D-gamma-glutamyl-meso-2-6-diaminopimelate → ADP + Phosphate + H+ + UDP-N-acetylmuramoyl-L-alanyl-D-glutamyl-6-carboxy-L-lysyl-D-alanyl- D-alanine  (cytosol)

Subsystem: Lysine biosynthesis